Type II secretion/Type IV pili in Halalkalibacterium halodurans C-125

Genome GCF_000011145.1 (Bacilli); 5 of 27 orthologous groups present.

- GspE, Type II secretion system/type IV pilus assembly ATPase GspE/PulE/PilB (COG2804): AYT26_RS14305 (WP_010898980.1, 348 aa)
- GspF, Type II secretion system/type IV pilus membrane platform protein GspF/PulF/PilC (COG1459): AYT26_RS14300 (WP_041820735.1, 345 aa)
- GspO, Type II secretion system/type IV prepilin peptidase GspO/PulO/PilD (COG1989): AYT26_RS15275 (WP_041821739.1, 248 aa)
- GspO, Type II secretion system/type IV prepilin peptidase GspO/PulO/PilD (COG2165): AYT26_RS14225 (WP_010898973.1, 108 aa), AYT26_RS14230 (WP_041820733.1, 147 aa)
- PilF, Type IV pilus assembly pilotin PilF, contains TPR repeats (COG3063): AYT26_RS06595 (WP_041820419.1, 224 aa)
Not found in this genome: EpsS (COG6003), FimT (COG4970), GspC (COG3031), GspD (COG1450), GspL (COG4972), GspM (COG3166), GspN (COG6001), GspS (COG6002), ComE (COG4796), PulJ (COG4795), PilO (COG3167), FimV (COG3170), PilA (COG4969), PilE (COG4968), PilJ (COG6004), PilT (COG2805), PilV (COG4967), PilW (COG4966), PilX (COG4726), PilY1 (COG3419), PilX2 (COG6006), PilY2 (COG6005)
